TRNA-queuosine biosynthesis in Burkholderia reimsis

Class: tRNA modification. Proteins placed by automatic annotation (unreviewed entries).

Member: preQ1 synthase (EC 1.7.1.13). Genes: queF (DPV79_35695, A0A365QK83)
  7-aminomethyl-7-carbaguanine + 2 NADP(+) = 7-cyano-7-carbaguanine + 2 NADPH + 3 H(+) [RHEA:13409]
Member: tRNA-guanosine(34) preQ1 transglycosylase (EC 2.4.2.29). Genes: tgt (DPV79_39825, A0A365QH84)
  7-aminomethyl-7-carbaguanine + guanosine(34) in tRNA = 7-aminomethyl-7-carbaguanosine(34) in tRNA + guanine [RHEA:24104]
Member: S-adenosylmethionine:tRNA ribosyltransferase-isomerase (EC 2.4.99.17). Genes: queA (DPV79_39820, A0A365QI42)
  7-aminomethyl-7-carbaguanosine(34) in tRNA + S-adenosyl-L-methionine = epoxyqueuosine(34) in tRNA + adenine + L-methionine + 2 H(+) [RHEA:32155]
Member: epoxyqueuosine reductase (EC 1.17.99.6). Genes: queG (DPV79_12355, A0A365QX05)
  epoxyqueuosine(34) in tRNA + AH2 = queuosine(34) in tRNA + A + H2O [RHEA:32159]
